DNA replication in Aquilegia coerulea

Class: Genetic information processing. Proteins placed by automatic annotation (unreviewed entries).

Member: ribonucleoside-diphosphate reductase (EC 1.17.4.1). Genes: AQUCO_02300167v1 (A0A2G5DCB4), AQUCO_01400415v1 (A0A2G5DWA1)
  a 2'-deoxyribonucleoside 5'-diphosphate + [thioredoxin]-disulfide + H2O = a ribonucleoside 5'-diphosphate + [thioredoxin]-dithiol [RHEA:23252]
